Tetrahydrofolate biosynthesis in Ventosimonas gracilis

Class: Cofactor biosynthesis. Proteins placed by automatic annotation (unreviewed entries).

Sub-pathway: 2-amino-4-hydroxy-6-hydroxymethyl-7,8-dihydropteridine diphosphate from 7,8-dihydroneopterin triphosphate
Step 3 of 4: dihydroneopterin aldolase (EC 4.1.2.25); 7,8-dihydroneopterin epimerase (EC 5.1.99.8). Genes: AXE65_03450 (A0A139SS50)
  7,8-dihydroneopterin = 6-hydroxymethyl-7,8-dihydropterin + glycolaldehyde [RHEA:10540]
  7,8-dihydroneopterin = 7,8-dihydromonapterin [RHEA:45328]

Sub-pathway: 7,8-dihydrofolate from 2-amino-4-hydroxy-6-hydroxymethyl-7,8-dihydropteridine diphosphate and 4-aminobenzoate
Step 1 of 2: dihydropteroate synthase (EC 2.5.1.15). Genes: folP (AXE65_00955, A0A139SVF6)
  (7,8-dihydropterin-6-yl)methyl diphosphate + 4-aminobenzoate = 7,8-dihydropteroate + diphosphate [RHEA:19949]
Step 2 of 2: tetrahydrofolate synthase (EC 6.3.2.17); dihydrofolate synthase (EC 6.3.2.12). Genes: AXE65_07010 (A0A139SJ74)
  (6S)-5,6,7,8-tetrahydrofolyl-(gamma-L-Glu)(n) + L-glutamate + ATP = (6S)-5,6,7,8-tetrahydrofolyl-(gamma-L-Glu)(n+1) + ADP + phosphate + H(+) [RHEA:10580]
  7,8-dihydropteroate + L-glutamate + ATP = 7,8-dihydrofolate + ADP + phosphate + H(+) [RHEA:23584]
  (6R)-5,10-methylenetetrahydrofolyl-(gamma-L-Glu)(n) + L-glutamate + ATP = (6R)-5,10-methylenetetrahydrofolyl-(gamma-L-Glu)(n+1) + ADP + phosphate + H(+) [RHEA:51912]
  10-formyltetrahydrofolyl-(gamma-L-Glu)(n) + L-glutamate + ATP = 10-formyltetrahydrofolyl-(gamma-L-Glu)(n+1) + ADP + phosphate + H(+) [RHEA:51904]

Sub-pathway: 5,6,7,8-tetrahydrofolate from 7,8-dihydrofolate
Step 1 of 1: dihydrofolate reductase (EC 1.5.1.3). Genes: AXE65_04460 (A0A139SQM0)
  (6S)-5,6,7,8-tetrahydrofolate + NADP(+) = 7,8-dihydrofolate + NADPH + H(+) [RHEA:15009]

Not placed at a step:
Other members. Genes: AXE65_07740 (A0A139SHP1), AXE65_03455 (A0A139SRW2)
